Guanine degradation in Suricata suricatta

Class: Purine metabolism. Proteins placed by automatic annotation (unreviewed entries).

Sub-pathway: xanthine from guanine
Step 1 of 1: guanine deaminase (EC 3.5.4.3). Genes: GDA (A0A673VDG7)
  guanine + H2O + H(+) = xanthine + NH4(+) [RHEA:14665]
